# Coenzyme metabolism > pyridoxalphosphate biosynthesis > pyridoxal 5'-phosphate synthase complex > synthase component

Organism: Setaria italica
Source: MapMan bin assignment (PLAZA 5.0)

Genes assigned to this bin (2):
- Seita.8G252700
- Seita.J005500

Identifier: 7.7.1.1
Parent bin: Coenzyme metabolism > pyridoxalphosphate biosynthesis > pyridoxal 5'-phosphate synthase complex
